Organism: Candidatus Pelagibacter IMCC9063, genome GCF_000195085.1 (Alphaproteobacteria); 5 of 9 orthologous groups of one pathway present.

- FolE, GTP cyclohydrolase I (COG0302; EC 3.5.4.16): SAR11G3_RS03915 (WP_013695477.1, 200 aa)
- FolB, Dihydroneopterin aldolase (COG1539; EC 4.1.2.25): SAR11G3_RS03425 (WP_013695372.1, 137 aa)
- FolK, 7,8-dihydro-6-hydroxymethylpterin-pyrophosphokinase (COG0801; EC 2.7.6.3): SAR11G3_RS05520 (WP_013695814.1, 167 aa)
- FolP, Dihydropteroate synthase (COG0294; EC 2.5.1.15): SAR11G3_RS06705 (WP_013696054.1, 353 aa)
- FolC, Folylpolyglutamate synthase/Dihydrofolate synthase (COG0285; EC 6.3.2.12;EC 6.3.2.17): SAR11G3_RS02725 (WP_013695224.1, 427 aa)
Not found in this genome: FolE2 (COG1469), NIF3 (COG0327), PhoA (COG1785), FolA (COG0262)

Pathway or system: Folate biosynthesis.
